Abscisic acid homeostasis

Organism: Lolium perenne
Source: Plant Reactome R-LPR-9608520; GO: abscisic acid homeostasis (GO:1902265)

Inferred computationally, by protein orthology, from the curated rice pathway; names of forms and residue numbers follow that pathway's proteins.

Parent pathway: Hormone signaling, transport, and metabolism
Child pathways:
- Abscisic acid biosynthesis

Genes (sub-pathways included) (7): KYUSg_chr7.37144, LOC127292200, LOC127292476, LOC127293692, LOC127298549, LOC127299131, LOC127333810